Organism: Rhizobium etli CFN 42. Proteins placed by automatic annotation (unreviewed entries).

Sub-pathway: 3,4-dihydroxybenzoate from 3-dehydroquinate
Step 2 of 2: 3-dehydroshikimate dehydratase (EC 4.2.1.118). Genes: RHE_PC00215 (Q2K1Q9)
  3-dehydroshikimate = 3,4-dihydroxybenzoate + H2O [RHEA:24848]

Pathway: 3,4-dihydroxybenzoate biosynthesis (aromatic compound metabolism) in Rhizobium etli CFN 42.
